Oxidative phosphorylation in Acetobacter ascendens

Class: Energy metabolism. Proteins placed by automatic annotation (unreviewed entries).

Other members. Genes: A4S02_14550 (A0A1D8R0C7)
